GMP biosynthesis in Bondarzewia mesenterica

Class: Purine metabolism. Proteins placed by automatic annotation (unreviewed entries).

Sub-pathway: GMP from XMP (L-Gln route)
Step 1 of 1: GMP synthase (glutamine-hydrolyzing) (EC 6.3.5.2). Genes: EW146_g6898 (A0A4S4LP78)
  XMP + L-glutamine + ATP + H2O = GMP + L-glutamate + AMP + diphosphate + 2 H(+) [RHEA:11680]
